One subsystem of 2650157.13 (emmamglass/ProbioticsAndWomensHealth), a genome-scale metabolic model of Bacteroides zhangwenhongii: 10 reactions and 15 genes.
The model file names no subsystems; reactions are grouped by the subsystem or pathway that their identifiers have in BiGG, VMH, KEGG or MetaCyc, so a group may be only a fragment of its pathway.
Gene identifiers with a prefix, such as bth:BT_3911, appear to be sequence matches in KEGG and can belong to other species.

1. Malate Dehydrogenase (Nad), EC 1.1.1.299, 1.1.1.37
   L-Malate + NAD <-> Oxaloacetate + NADH + H+  (cytosol)
   Genes: bth:BT_3911 or bxy:BXY_17090

2. Citrate Synthase, EC 2.3.3.1, 2.3.3.16, 2.3.3.3
   H2O + Acetyl-CoA + Oxaloacetate -> Citrate + CoA + H+  (cytosol)
   Genes: bcae:A4V03_13480

3. Aconitate Hydratase, EC 4.2.1.3, 4.2.1.4
   Citrate <-> H2O + cis-Aconitate  (cytosol)
   Genes: boa:Bovatus_02116

4. Aconitate Hydratase, Cytoplasmic, Putative / Citrate Hydro-Lyase/Aconitase, Putative, EC 4.2.1.3
   cis-Aconitate + H2O <-> Isocitrate  (cytosol)
   Genes: boa:Bovatus_02116

5. Isocitrate:Nadp+ Oxidoreductase, EC 1.1.1.42
   Isocitrate + NADP <-> NADPH + H+ + Oxalosuccinate  (cytosol)
   Genes: bth:BT_2071

6. IDH (ambiguous), EC 1.1.1.42, 4.1.1.-
   Oxalosuccinate + H+ -> CO2 + 2-Oxoglutarate  (cytosol)
   Genes: bth:BT_2071

7. Pyruvic Carboxylase, EC 6.4.1.1
   H2CO3 + ATP + Pyruvate -> ADP + Phosphate + Oxaloacetate + H+  (cytosol)
   Genes: bxy:BXY_47020 or boa:Bovatus_03103 or scc:Spico_1310

8. Complex_II, EC 1.3.5.1
   Q + Succinate <-> QH2 + Fumarate  (cytosol)
   Genes: bxy:BXY_21330 or bcae:A4V03_17820 or caba:SBC2_75270 or dsy:DSY1116 or bth:BT_3055

9. Fumarate Hydratase, EC 4.2.1.2
   L-Malate <-> H2O + Fumarate  (cytosol)
   Genes: boa:Bovatus_02322

10. 2-oxoacid dehydrogenase family protein, EC 2.3.1.61
   Succinyl-CoA + Dihydrolipoamide-E <-> S-Succinyldihydrolipoamide-E + CoA  (cytosol)
   Genes: boa:Bovatus_00156

Genes: bth:BT_3911, bxy:BXY_17090, bxy:BXY_47020, boa:Bovatus_03103, scc:Spico_1310, bxy:BXY_21330, bcae:A4V03_17820, caba:SBC2_75270, dsy:DSY1116, bth:BT_3055, bcae:A4V03_13480, bth:BT_2071, boa:Bovatus_02322, boa:Bovatus_00156, boa:Bovatus_02116

Subsystem: Citrate cycle (TCA cycle)